L-homocysteine biosynthesis in Neolewinella marina

Class: Amino-acid biosynthesis. Proteins placed by automatic annotation (unreviewed entries).

Sub-pathway: L-homocysteine from S-adenosyl-L-homocysteine
Step 1 of 1: adenosylhomocysteinase (EC 3.13.2.1). Genes: ahcY (CGL56_01415, A0A2G0CIC8)
  S-adenosyl-L-homocysteine + H2O = L-homocysteine + adenosine [RHEA:21708]
